IMP biosynthesis via de novo pathway in Robbsia andropogonis

Class: Purine metabolism. Proteins placed by automatic annotation (unreviewed entries).

Sub-pathway: IMP from 5-formamido-1-(5-phospho-D-ribosyl)imidazole-4-carboxamide
Step 1 of 1: IMP cyclohydrolase (EC 3.5.4.10); phosphoribosylaminoimidazolecarboxamide formyltransferase (EC 2.1.2.3). Genes: purH (WM40_00470, A0A0F5K6L7)
  IMP + H2O = 5-formamido-1-(5-phospho-D-ribosyl)imidazole-4-carboxamide [RHEA:18445]
  (6R)-10-formyltetrahydrofolate + 5-amino-1-(5-phospho-beta-D-ribosyl)imidazole-4-carboxamide = 5-formamido-1-(5-phospho-D-ribosyl)imidazole-4-carboxamide + (6S)-5,6,7,8-tetrahydrofolate [RHEA:22192]

Sub-pathway: N(1)-(5-phospho-D-ribosyl)glycinamide from 5-phospho-alpha-D-ribose 1-diphosphate
Step 1 of 2: amidophosphoribosyltransferase (EC 2.4.2.14). Genes: purF (WM40_07795, A0A0F5K1I9)
  5-phospho-beta-D-ribosylamine + L-glutamate + diphosphate = 5-phospho-alpha-D-ribose 1-diphosphate + L-glutamine + H2O [RHEA:14905]
Step 2 of 2: phosphoribosylamine--glycine ligase (EC 6.3.4.13). Genes: purD (WM40_11300, A0A0F5K206)
  5-phospho-beta-D-ribosylamine + glycine + ATP = N(1)-(5-phospho-beta-D-ribosyl)glycinamide + ADP + phosphate + H(+) [RHEA:17453]

Sub-pathway: N(2)-formyl-N(1)-(5-phospho-D-ribosyl)glycinamide from N(1)-(5-phospho-D-ribosyl)glycinamide (10-formyl THF route)
Step 1 of 1: phosphoribosylglycinamide formyltransferase 1 (EC 2.1.2.2). Genes: purN (WM40_16435, A0A0F5JZ68)
  N(1)-(5-phospho-beta-D-ribosyl)glycinamide + (6R)-10-formyltetrahydrofolate = N(2)-formyl-N(1)-(5-phospho-beta-D-ribosyl)glycinamide + (6S)-5,6,7,8-tetrahydrofolate + H(+) [RHEA:15053]

Sub-pathway: N(2)-formyl-N(1)-(5-phospho-D-ribosyl)glycinamide from N(1)-(5-phospho-D-ribosyl)glycinamide (formate route)
Step 1 of 1: phosphoribosylglycinamide formyltransferase 2 (EC 6.3.1.21). Genes: purT (WM40_11405, A0A0F5K268)
  N(1)-(5-phospho-beta-D-ribosyl)glycinamide + formate + ATP = N(2)-formyl-N(1)-(5-phospho-beta-D-ribosyl)glycinamide + ADP + phosphate + H(+) [RHEA:24829]

Sub-pathway: 5-amino-1-(5-phospho-D-ribosyl)imidazole from N(2)-formyl-N(1)-(5-phospho-D-ribosyl)glycinamide
Step 2 of 2: phosphoribosylformylglycinamidine cyclo-ligase (EC 6.3.3.1). Genes: purM (WM40_13820, A0A0F5JYX6)
  2-formamido-N(1)-(5-O-phospho-beta-D-ribosyl)acetamidine + ATP = 5-amino-1-(5-phospho-beta-D-ribosyl)imidazole + ADP + phosphate + H(+) [RHEA:23032]

Sub-pathway: 5-amino-1-(5-phospho-D-ribosyl)imidazole-4-carboxylate from 5-amino-1-(5-phospho-D-ribosyl)imidazole (N5-CAIR route)
Step 2 of 2: 5-(carboxyamino)imidazole ribonucleotide mutase (EC 5.4.99.18). Genes: purE (WM40_08970, A0A0F5K1M0)
  5-carboxyamino-1-(5-phospho-D-ribosyl)imidazole + H(+) = 5-amino-1-(5-phospho-D-ribosyl)imidazole-4-carboxylate [RHEA:13193]

Sub-pathway: 5-amino-1-(5-phospho-D-ribosyl)imidazole-4-carboxamide from 5-amino-1-(5-phospho-D-ribosyl)imidazole-4-carboxylate
Step 1 of 2: phosphoribosylaminoimidazolesuccinocarboxamide synthase (EC 6.3.2.6). Genes: purC (WM40_08965, A0A0F5K1Q2)
  5-amino-1-(5-phospho-D-ribosyl)imidazole-4-carboxylate + L-aspartate + ATP = (2S)-2-[5-amino-1-(5-phospho-beta-D-ribosyl)imidazole-4-carboxamido]succinate + ADP + phosphate + 2 H(+) [RHEA:22628]
Step 2 of 2: adenylosuccinate lyase (EC 4.3.2.2). Genes: WM40_13585 (A0A0F5K0H7)
  (2S)-2-[5-amino-1-(5-phospho-beta-D-ribosyl)imidazole-4-carboxamido]succinate = 5-amino-1-(5-phospho-beta-D-ribosyl)imidazole-4-carboxamide + fumarate [RHEA:23920]
  N(6)-(1,2-dicarboxyethyl)-AMP = fumarate + AMP [RHEA:16853]

Sub-pathway: formate from 10-formyl-5,6,7,8-tetrahydrofolate
Step 1 of 1: formyltetrahydrofolate deformylase (EC 3.5.1.10). Genes: purU (WM40_01010, A0A0F5K5N1)
  (6R)-10-formyltetrahydrofolate + H2O = (6S)-5,6,7,8-tetrahydrofolate + formate + H(+) [RHEA:19833]
